MapMan bin: Amino acid metabolism > biosynthesis > aspartate family > asparagine > glutamine-dependent asparagine synthetase
Species: Spirodela polyrhiza
Database: MapMan bin assignment (PLAZA 5.0)
Identifier: 4.1.2.1.1
Parent bin: Amino acid metabolism > biosynthesis > aspartate family > asparagine

Genes assigned to this bin (2):
- Spipo2G0042500
- Spipo23G0036600
